Organism: Solanum lycopersicum
Source: MapMan bin assignment (MapMan store resource 539)

Genes assigned to this bin (1):
- Solyc08g067040

MapMan bin: Plant reproduction > flowering > autonomous floral-promotion pathway > flowering time factor (FY)
Identifier: 28.1.2.3
Parent bin: Plant reproduction > flowering > autonomous floral-promotion pathway
